Glucan Metabolism in Clostridium puniceum DSM 2619
Subsystem of EMBL GEMs Clostridium puniceum DSM 2619, a genome-scale metabolic model of Clostridium puniceum DSM 2619. It holds 5 reactions and 3 genes.
The model file names no subsystems; reactions are grouped by the subsystem or pathway that their identifiers have in BiGG, VMH, KEGG or MetaCyc, so a group may be only a fragment of its pathway.

reaction | equation | compartment | EC | gene rule | PMID
Glucan hydrolysis by beta-1,4- and beta-1,3 glucosidase | 3 H2O + Beta-1,3/1,4-glucan (Barley, n=4, Glc beta1->3,4 Glc) => 4 D-Glucose | cytosol | - | WP_077845490.1 or WP_077846985.1 | -
Glucan hydrolysis by beta-1,4- and beta-1,3 glucosidase | 5 H2O + Beta-1,3/1,4-glucan (Barley, n=6, Glc beta1->3,4 Glc) => 6 D-Glucose | cytosol | - | WP_077845490.1 or WP_077846985.1 | -
Glucan hydrolysis by beta-1,4- and beta-1,3 glucosidase | 249 H2O + Beta-1,3/1,4-glucan (Barley, n=1500, Glc beta1->3,4 Glc) => 250 Beta-1,3/1,4-glucan (Barley, n=6, Glc beta1->3,4 Glc) | extracellular space | - | WP_077846708.1 | -
Glucan hydrolysis by beta-1,4- and beta-1,3 glucosidase | 309 H2O + Beta-1,3/1,4-glucan (Barley, n=1500, Glc beta1->3,4 Glc) => 180 Beta-1,3/1,4-glucan (Barley, n=4, Glc beta1->3,4 Glc) + 130 Beta-1,3/1,4-glucan (Barley, n=6, Glc beta1->3,4 Glc) | extracellular space | - | WP_077846708.1 | -
Glucan hydrolysis by beta-1,4- and beta-1,3 glucosidase | 374 H2O + Beta-1,3/1,4-glucan (Barley, n=1500, Glc beta1->3,4 Glc) => 375 Beta-1,3/1,4-glucan (Barley, n=4, Glc beta1->3,4 Glc) | extracellular space | - | WP_077846708.1 | -

Genes: WP_077845490.1, WP_077846985.1, WP_077846708.1